MapMan bin: RNA biosynthesis > RNA polymerase II-dependent transcription > transcription co-activation > TFIId complex > component TAF15
Species: Coffea canephora
Database: MapMan bin assignment (PLAZA 5.0)
Identifier: 15.3.4.2.10
Parent bin: RNA biosynthesis > RNA polymerase II-dependent transcription > transcription co-activation > TFIId complex

Genes assigned to this bin (1):
- Cc11_g02330
